# Proteasome - Aeromicrobium erythreum
KEGG pathway aer03050
Organism: Aeromicrobium erythreum (Prokaryotes > Bacteria > Actinomycetota > Aeromicrobium)
Projected from a reference pathway through KEGG orthologs, so not all of it need apply to this organism.
Class: Genetic Information Processing > Folding, sorting and degradation

The proteasome is a protein-destroying apparatus involved in many essential cellular functions, such as regulation of cell cycle, cell differentiation, signal transduction pathways, antigen processing for appropriate immune responses, stress signaling, inflammatory responses, and apoptosis. It is capable of degrading a variety of cellular proteins in a rapid and timely fashion and most substrate proteins are modified by ubiquitin before their degradation by the proteasome. The proteasome is a large protein complex consisting of a proteolytic core called the 20S particle and ancillary factors that regulate its activity in various ways. The most common form is the 26S proteasome containing one 20S core particle and two 19S regulatory particles that enable the proteasome to degrade ubiquitinated proteins by an ATP-dependent mechanism. Another form is the immunoproteasome containing two 11S regulatory particles, PA28 alpha and PA28 beta, which are induced by interferon gamma under the conditions of intensified immune response. Other regulatory particles include PA28 gamma and PA200. Although PA28 gamma also belongs to a family of activators of the 20S proteasome, it is localized within the nucleus and forms a homoheptamer. PA28 gamma has been implicated in the regulation of cell cycle progression and apoptosis. PA200 has been identified as a large nuclear protein that stimulates proteasomal hydrolysis of peptides.

Genes:
  AERYTH_08985: ATPase AAA [K13527]
  AERYTH_08955: proteasome subunit alpha [K03432; EC 3.4.25.1]
  AERYTH_08960: proteasome subunit beta [K03433; EC 3.4.25.1]
